DTTP biosynthesis in Tsukamurella sputi

Class: Pyrimidine metabolism. Proteins placed by automatic annotation (unreviewed entries).

Member: thymidylate synthase (EC 2.1.1.45). Genes: thyA (FK268_07820, A0A5C5RS96)
  dUMP + (6R)-5,10-methylene-5,6,7,8-tetrahydrofolate = 7,8-dihydrofolate + dTMP [RHEA:12104]
